L-leucine biosynthesis in Tsukamurella tyrosinosolvens

Class: Amino-acid biosynthesis. Proteins placed by automatic annotation (unreviewed entries).

Sub-pathway: L-leucine from 3-methyl-2-oxobutanoate
Step 1 of 4: 2-isopropylmalate synthase (EC 2.3.3.13). Genes: leuA (SAMN04489793_1496, A0A1H4PNB2), leuA (SAMN04489793_5272, A0A1H5C1F9)
  3-methyl-2-oxobutanoate + acetyl-CoA + H2O = (2S)-2-isopropylmalate + CoA + H(+) [RHEA:21524]
Step 2 of 4: 3-isopropylmalate dehydratase (EC 4.2.1.33). Genes: leuD (SAMN04489793_4064, A0A1H4Y5N7), leuC (SAMN04489793_4065, A0A1H4Y7W4)
  (2R,3S)-3-isopropylmalate = (2S)-2-isopropylmalate [RHEA:32287]
Step 3 of 4: 3-isopropylmalate dehydrogenase (EC 1.1.1.85). Genes: leuB (SAMN04489793_4110, A0A1H4Y9Y0)
  (2R,3S)-3-isopropylmalate + NAD(+) = 4-methyl-2-oxopentanoate + CO2 + NADH [RHEA:32271]
Step 4 of 4: branched-chain-amino-acid transaminase (EC 2.6.1.42). Genes: SAMN04489793_3873 (A0A1H4XP28)
  L-valine + 2-oxoglutarate = 3-methyl-2-oxobutanoate + L-glutamate [RHEA:24813]
  L-isoleucine + 2-oxoglutarate = (S)-3-methyl-2-oxopentanoate + L-glutamate [RHEA:24801]
  L-leucine + 2-oxoglutarate = 4-methyl-2-oxopentanoate + L-glutamate [RHEA:18321]
